# Protein modification > phosphorylation > protein serine/threonine phosphatase superfamily > PPP Fe-Zn-dependent phosphatase families > PP2A-class  phosphatase complexes > regulatory component B

Organism: Chara braunii
Source: MapMan bin assignment (PLAZA 5.0)

Genes assigned to this bin (1):
- CBR_g31132

Identifier: 18.4.25.1.2.2
Parent bin: Protein modification > phosphorylation > protein serine/threonine phosphatase superfamily > PPP Fe-Zn-dependent phosphatase families > PP2A-class  phosphatase complexes
